Cyanoamino acid metabolism in Cohnella cholangitidis
Subsystem of 2598458.3 (emmamglass/ProbioticsAndWomensHealth), a genome-scale metabolic model of Cohnella cholangitidis. It holds 3 reactions and 20 genes.
The model file names no subsystems; reactions are grouped by the subsystem or pathway that their identifiers have in BiGG, VMH, KEGG or MetaCyc, so a group may be only a fragment of its pathway.
The model names genes by KEGG entries, such as noa:BKM31_32915. These are probably homologs, not this organism's own genes.

1. (R)-Prunasin beta-D-glucohydrolase (rxn15343_c), EC 3.2.1.118
   H2O + (R)-Prunasin ⇌ Mandelonitrile + ALPHA-D-GLUCOSE  (cytosol)
   Genes: noa:BKM31_32915 or coh:EAV92_13095 or csr:Cspa_c47760 or pbk:Back11_43170 or plut:EI981_16815 or pjd:Pjdr2_1931 or coh:EAV92_14670 or pbk:Back11_32290 or pjd:Pjdr2_1850 or pfla:Pflav_048140 or now:GBF35_11770 or mfol:DXT68_14260 or coh:EAV92_14335 or bacq:DOE78_20185 or hor:Hore_04180 or cfus:CYFUS_002380 or pta:HPL003_21835 or lpk:LACPI_0678 or cohn:KCTCHS21_59140

2. amygdalin beta-glucosidase (rxn15387_c), EC 3.2.1.117
   (R)-Prunasin + ALPHA-D-GLUCOSE ⇌ (R)-Amygdalin + H2O  (cytosol)
   Genes: noa:BKM31_32915 or coh:EAV92_13095 or csr:Cspa_c47760 or pbk:Back11_43170 or plut:EI981_16815 or pjd:Pjdr2_1931 or coh:EAV92_14670 or pbk:Back11_32290 or pjd:Pjdr2_1850 or pfla:Pflav_048140 or now:GBF35_11770 or mfol:DXT68_14260 or coh:EAV92_14335 or bacq:DOE78_20185 or hor:Hore_04180 or cfus:CYFUS_002380 or pta:HPL003_21835 or lpk:LACPI_0678 or cohn:KCTCHS21_59140

3. Formamidase (rxn33524_c), EC 3.5.1.49
   Formamide + H2O → NH3 + Formate  (cytosol)
   Genes: lbo:LBWT_57920